Quinolate metabolism in Pedionomus torquatus

Class: Secondary metabolite metabolism. Proteins placed by automatic annotation (unreviewed entries).

Member: aminocarboxymuconate-semialdehyde decarboxylase (EC 4.1.1.45). Genes: Acmsd (PEDTOR_R00860, A0A7K6NLQ6)
  (2Z,4Z)-2-amino-3-carboxymuconate 6-semialdehyde + H(+) = 2-aminomuconate 6-semialdehyde + CO2 [RHEA:16557]
